A KEGG organism pathway
Organism: Alistipes communis (Prokaryotes > Bacteria > Bacteroidota > Alistipes)
Projected from a reference pathway through KEGG orthologs, so not all of it need apply to this organism.

Reactions
- Phenylpyruvate <=> L-Phenylalanine. L-Phenylalanine + 2-Oxoglutarate <=> Phenylpyruvate + L-Glutamate (R00694, EC 2.6.1.1, 2.6.1.9). Catalysed by aspartate aminotransferase: A5CBH24_14670; histidinol-phosphate aminotransferase: hisC (A5CBH24_18050).

This pathway is Phenylalanine metabolism - Alistipes communis.
KEGG pathway acou00360
Class: Metabolism > Amino acid metabolism
